Protein translocation > chloroplast > thylakoid membrane Sec1 translocation system > component SecE1
Calamus simplicifolius, MapMan bin assignment (PLAZA 5.0)

Identifier: 23.1.5.3
Parent bin: Protein translocation > chloroplast > thylakoid membrane Sec1 translocation system

Genes assigned to this bin (1):
- CALSI_Maker00005847
